Pathway: Vitamin B6 metabolism - Polynucleobacter duraquae
KEGG pathway pdq00750
Organism: Polynucleobacter duraquae (Prokaryotes > Bacteria > Betaproteobacteria > Polynucleobacter)
Projected from a reference pathway through KEGG orthologs, so not all of it need apply to this organism.
Class: Metabolism > Metabolism of cofactors and vitamins

Pyridoxal phosphate biosynthesis, erythrose-4P => pyridoxal-P (module M00124, partly present):
1) D-Erythrose 4-phosphate <=> 4-Phospho-D-erythronate. Reaction R01825. No gene is listed for this step.
2) 4-Phospho-D-erythronate <=> 2-Oxo-3-hydroxy-4-phosphobutanoate. Reaction R04210. No gene is listed for this step.
3) 2-Oxo-3-hydroxy-4-phosphobutanoate <=> O-Phospho-4-hydroxy-L-threonine. O-Phospho-4-hydroxy-L-threonine + 2-Oxoglutarate <=> 2-Oxo-3-hydroxy-4-phosphobutanoate + L-Glutamate (R05085, EC 2.6.1.52). Catalysed by phosphoserine aminotransferase: CL55_00015850.
4) O-Phospho-4-hydroxy-L-threonine => 2-Amino-3-oxo-4-phosphonooxybutyrate. O-Phospho-4-hydroxy-L-threonine + NAD+ <=> 2-Amino-3-oxo-4-phosphonooxybutyrate + NADH + H+ (R05681, EC 1.1.1.262). Catalysed by 4-hydroxythreonine-4-phosphate dehydrogenase: CL55_00018530.
5) 2-Amino-3-oxo-4-phosphonooxybutyrate => 3-Amino-2-oxopropyl phosphate. 2-Amino-3-oxo-4-phosphonooxybutyrate <=> 3-Amino-2-oxopropyl phosphate + CO2 (R07406, EC 1.1.1.262). Catalysed by 4-hydroxythreonine-4-phosphate dehydrogenase: CL55_00018530.
6) 3-Amino-2-oxopropyl phosphate => Pyridoxine phosphate. 3-Amino-2-oxopropyl phosphate + 1-Deoxy-D-xylulose 5-phosphate <=> Pyridoxine phosphate + Orthophosphate + 2 H2O (R05838, EC 2.6.99.2). Catalysed by pyridoxine 5-phosphate synthase: CL55_00015130.
7) Pyridoxine phosphate => Pyridoxal phosphate. Pyridoxine phosphate + Oxygen <=> Hydrogen peroxide + Pyridoxal phosphate (R00278, EC 1.4.3.5). Catalysed by pyridoxamine 5'-phosphate oxidase: CL55_00005710.

Further reactions:
* O-Phospho-4-hydroxy-L-threonine => 4-Hydroxy-L-threonine. O-Phospho-4-hydroxy-L-threonine + H2O <=> 4-Hydroxy-L-threonine + Orthophosphate (R05086, EC 4.2.3.1). Catalysed by threonine synthase: CL55_00014860.
* Pyridoxine <=> Pyridoxal. Pyridoxine + Oxygen <=> Pyridoxal + Hydrogen peroxide (R01711, EC 1.4.3.5). Catalysed by pyridoxamine 5'-phosphate oxidase: CL55_00005710.
* Pyridoxamine phosphate => Pyridoxal phosphate. Pyridoxamine phosphate + H2O + Oxygen <=> Pyridoxal phosphate + Ammonia + Hydrogen peroxide (R00277, EC 1.4.3.5). Catalysed by pyridoxamine 5'-phosphate oxidase: CL55_00005710.
* Pyridoxamine <=> Pyridoxal. Pyridoxamine + H2O + Oxygen <=> Pyridoxal + Ammonia + Hydrogen peroxide (R01710, EC 1.4.3.5). Catalysed by pyridoxamine 5'-phosphate oxidase: CL55_00005710.
